Type X secretion system in Arsenicicoccus oral taxon 190 F0371

Genome GCF_001189535.1 (Actinomycetota); 1 of 6 orthologous groups present.

- ChiX, Type X secretion system peptidoglycan hydrolase component ChiX (COG6078): ADJ73_RS03600 (WP_050347131.1, 371 aa)
Not found in this genome: ChiW (COG6077), ChiY (COG6079), ChiZ (COG6080), LydA (COG6081), ZliS (COG3926)
